UMP biosynthesis via salvage pathway in Kribbella pittospori

Class: Pyrimidine metabolism. Proteins placed by automatic annotation (unreviewed entries).

Sub-pathway: UMP from uracil
Step 1 of 1: uracil phosphoribosyltransferase (EC 2.4.2.9). Genes: upp (E0H73_40545, A0A4R0K252)
  UMP + diphosphate = 5-phospho-alpha-D-ribose 1-diphosphate + uracil [RHEA:13017]
